Exchange and demand reactions in unclassified Prevotella (metagenomic species pangenome msp_0918)
Subsystem of Gut microbiome atlas model msp_0918, a genome-scale metabolic model of unclassified Prevotella (metagenomic species pangenome msp_0918). It holds 137 reactions.

Boundary reactions, boundary, both ways: Cl-; Cu2+; Mg; Ca2+; H2O; Fe2+; fe3; L-Alanine; L-Arginine; L-Asparagine; L-Aspartate; L-Cysteine; L-Glutamate; L-Glutamine; L-Histidine; L-Isoleucine; L-Leucine; L-Lysine; L-Methionine; L-Phenylalanine; L-Threonine; L-Tryptophan; L-Tyrosine; L-Valine; Glycine; L-Proline; Mn2+; Co2+; Folate; H+; Zn2+; L-Serine.
Boundary reactions, boundary, closed by default: Sulfate; NH3; Nitrite; O2; H2S; Amylotriose; BIOT; Cytidine; Cytosine; D-Alanine; Deoxyguanosine; Deoxyinosine; Deoxyuridine; D-Serine; GLUM; Glycerol; GSH; Guanine; Homocysteine; L-Inositol; Ornithine; PPi; XAN; 5'-Deoxyadenosine; BET; Calomide; Cbl; Citrate; Cys-Gly; Dulcose; Glycolaldehyde; Maltohexaose; Methanol; N-Acetyl-D-glucosamine; Putrescine; Salicin; Sorbitol; Spermidine; Taurine; Thiamin; TRHL; Ursin; Oxidized glutathione; Adenine; Nicotinamide; 4-Hydroxybenzoate; D-Glutamate; N-Acetyl-D-mannosamine; Siroheme; Menaquinone 7; 2-Demethylmenaquinone 8; Menaquinone 8; Ubiquinone-8; ABEE; Neu5Ac; Nicotinamide ribonucleotide; 1,2-Diacyl-sn-glycerol dioctadecanoyl; Cholesterol; L-Fucose; Arabinan; Amylose; Melitose; H2O2; Sulfite.
Boundary reactions, boundary, leaves the system: Biomass; Butyrate; D-Lactate; Ethanol; Formate; Propionate; CO2; Acetate; Succinate; Acetaldehyde; Choline; Acetoacetate; Fumarate; indol; Isovaleric acid.
Boundary reactions, boundary, enters the system: Phosphate; D-Glucose; Adenosine; AMP; Deoxyadenosine; Deoxycytidine; D-Ribose; Heme; HYXN; Inosine; LACT; L-Arabinose; Maltose; Niacin; Pyridoxal; Riboflavin; Sucrose; Thyminose; Uracil; Uridine; PAN; D-Fructose; D-Mannose; beta D-Galactose; Starch; Melibiose.